Polyamine metabolism > spermidine biosynthesis > S-adenosyl methionine decarboxylase
Trifolium pratense, MapMan bin assignment (PLAZA 5.0)

Identifier: 8.2.1
Parent bin: Polyamine metabolism > spermidine biosynthesis

Genes assigned to this bin (6):
- TPR.G3281
- TPR.G24820
- TPR.G2654
- TPR.G39
- TPR.G28127
- TPR.G2692
